Solute transport > primary active transport > V-type ATPase complex > peripheral V1 subcomplex > subunit A
Selaginella moellendorffii, MapMan bin assignment (PLAZA 5.0)

Identifier: 24.1.1.2.1
Parent bin: Solute transport > primary active transport > V-type ATPase complex > peripheral V1 subcomplex

Genes assigned to this bin (1):
- SMO351G0215
